L-methionine biosynthesis via de novo pathway in Aquimarina intermedia

Class: Amino-acid biosynthesis. Proteins placed by automatic annotation (unreviewed entries).

Sub-pathway: L-homoserine from L-aspartate
Step 1 of 3: aspartate kinase (EC 2.7.2.4). Genes: BD809_10780 (A0A5S5C182), BD809_102381 (A0A5S5C9Z4)
  L-aspartate + ATP = 4-phospho-L-aspartate + ADP [RHEA:23776]
Step 1 of 3: aspartate kinase (EC 2.7.2.4); homoserine dehydrogenase (EC 1.1.1.3). Genes: BD809_103261 (A0A5S5C7C2), BD809_102118 (A0A5S5C9R8)
  L-aspartate + ATP = 4-phospho-L-aspartate + ADP [RHEA:23776]
  L-homoserine + NAD(+) = L-aspartate 4-semialdehyde + NADH + H(+) [RHEA:15757]
  L-homoserine + NADP(+) = L-aspartate 4-semialdehyde + NADPH + H(+) [RHEA:15761]
Step 2 of 3: aspartate-semialdehyde dehydrogenase (EC 1.2.1.11). Genes: asd (BD809_101163, A0A5S5CFE0)
  L-aspartate 4-semialdehyde + phosphate + NADP(+) = 4-phospho-L-aspartate + NADPH + H(+) [RHEA:24284]

Sub-pathway: L-methionine from L-homocysteine (MetH route)
Step 1 of 1: methionine synthase (EC 2.1.1.13). Genes: BD809_102103 (A0A5S5C917)
  (6S)-5-methyl-5,6,7,8-tetrahydrofolate + L-homocysteine = (6S)-5,6,7,8-tetrahydrofolate + L-methionine [RHEA:11172]
